A KEGG organism pathway
Organism: Lysobacter auxotrophicus (Prokaryotes > Bacteria > other Gammaproteobacteria > Lysobacter)
The steps and any description are KEGG's general ones. This genome's genes are matched to them by orthology.

[Reactions]
* Glutaryl-CoA => Crotonoyl-CoA. Glutaryl-CoA + Electron-transferring flavoprotein <=> Crotonoyl-CoA + Reduced electron-transferring flavoprotein + CO2 (R02488, EC 1.3.8.6). Catalysed by glutaryl-CoA dehydrogenase: LA521A_22030.
* Crotonoyl-CoA => (S)-3-Hydroxybutanoyl-CoA. (S)-3-Hydroxybutanoyl-CoA <=> Crotonoyl-CoA + H2O (R03026, EC 4.2.1.17). Catalysed by 3-hydroxyacyl-CoA dehydrogenase / enoyl-CoA hydratase / 3-hydroxybutyryl-CoA epimerase: LA521A_24320.
* (S)-3-Hydroxybutanoyl-CoA <=> Acetoacetyl-CoA. (S)-3-Hydroxybutanoyl-CoA + NAD+ <=> Acetoacetyl-CoA + NADH + H+ (R01975, EC 1.1.1.35). Catalysed by 3-hydroxyacyl-CoA dehydrogenase / enoyl-CoA hydratase / 3-hydroxybutyryl-CoA epimerase: LA521A_24320.
* Acetoacetyl-CoA => Acetyl-CoA. 2 Acetyl-CoA <=> CoA + Acetoacetyl-CoA (R00238, EC 2.3.1.9). Catalysed by acetyl-CoA C-acetyltransferase: LA521A_23050, LA521A_36680.
* L-Lysine <=> D-Lysine (R00460, EC 5.1.1.10). Catalysed by amino-acid racemase: LA521A_00420.
* L-2-Aminoadipate 6-semialdehyde <=> L-2-Aminoadipate (R13037). Catalysed by L-aminoadipate-semialdehyde dehydrogenase: LA521A_23970.
* [Dihydrolipoyllysine-residue succinyltransferase] S-glutaryldihydrolipoyllysine => Glutaryl-CoA. Glutaryl-CoA + Enzyme N6-(dihydrolipoyl)lysine <=> CoA + [Dihydrolipoyllysine-residue succinyltransferase] S-glutaryldihydrolipoyllysine (R02571, EC 2.3.1.61). Catalysed by 2-oxoglutarate dehydrogenase E2 component (dihydrolipoamide succinyltransferase): sucB (LA521A_14780).
* Enzyme N6-(dihydrolipoyl)lysine => Enzyme N6-(lipoyl)lysine. Enzyme N6-(dihydrolipoyl)lysine + NAD+ <=> Enzyme N6-(lipoyl)lysine + NADH + H+ (R07618, EC 1.8.1.4). Catalysed by dihydrolipoyl dehydrogenase: lpdA (LA521A_14770), lpdA (LA521A_34130).

This pathway is Lysine degradation - Lysobacter auxotrophicus.
KEGG pathway laux00310
Class: Metabolism > Amino acid metabolism
